512402.5 (emmamglass/ProbioticsAndWomensHealth): Carotenoid biosynthesis
Organism: Mycobacterium heraklionense
4 reactions and 2 genes.
The model file names no subsystems; reactions are grouped by the subsystem or pathway that their identifiers have in BiGG, VMH, KEGG or MetaCyc, so a group may be only a fragment of its pathway.
Gene identifiers with a prefix, such as psuu:Psuf_053240, appear to be sequence matches in KEGG and can belong to other species.

1. Lycopene Beta-Cyclase (rxn26505_c), EC 5.5.1.19
   Lycopene => gamma-Carotene  (cytosol)
   Genes: psuu:Psuf_053240

2. Prephytoene-Diphosphate Synthase (rxn27520_c), EC 2.5.1.32, 2.5.1.99
   2 Geranylgeranyl diphosphate => PPi + H+ + Prephytoene diphosphate  (cytosol)
   Genes: noo:FE634_21990

3. Prephytoene-Diphosphate Synthase (rxn28890_c), EC 2.5.1.32
   Prephytoene diphosphate <=> 15-cis-Phytoene + PPi + H+  (cytosol)
   Genes: noo:FE634_21990

4. PSase (rxn28382_c), EC 2.5.1.32
   Prephytoene diphosphate <=> Phytoene + PPi + H+  (cytosol)
   Genes: noo:FE634_21990

Genes: psuu:Psuf_053240, noo:FE634_21990